Regulon: 676784544 targets
Species: Sisymbrium irio
Database: PlantRegMap
Method: promoter motif matches that lie in conserved elements or pass the FunTFBS conservation filter

Targets with a functional binding site (FunTFBS) (57):
676721228, 676753504, 676730442, 676760246, 676715448, 676765004, 676740524, 676714652, 676731254, 676718178, 676759744, 676709636, 676730520, 676709684, 676749598, 676759798, 676784482, 676731056, 676729546, 676722196, 676732478, 676732802, 676732520, 676789196, 676759200,
676757292, 676791892, 676765464, 676752082, 676758524, 676732330, 676739886, 676745244, 676742998, 676791298, 676784484, 676747514, 676755572, 676734724, 676781350, 676788166, 676774636, 676784688, 676782030, 676757416, 676715446, 676715576, 676772066, 676753386, 676764918,
676709918, 676744666, 676751656, 676743550, 676749312, 676748404, 676735192

Targets with a motif in a conserved element (306):
676708054, 676708488, 676708716, 676709324, 676709846, 676709864, 676709874, 676710926, 676711026, 676711234, 676711304, 676712200, 676712728, 676712748, 676713206, 676714028, 676714174, 676714656, 676714992, 676715020, 676715028, 676715356, 676715626, 676716508, 676716750,
676717114, 676717450, 676717988, 676718044, 676718094, 676718160, 676718248, 676718298, 676718592, 676718870, 676718916, 676718918, 676718960, 676719360, 676719386, 676720580, 676720590, 676720756, 676720980, 676720994, 676721634, 676722128, 676722408, 676723050, 676723060,
676723096, 676723238, 676723344, 676723506, 676723576, 676724198, 676724234, 676724940, 676725532, 676725534, 676725570, 676725786, 676725826, 676725830, 676725848, 676725850, 676726158, 676726294, 676726898, 676726906, 676726932, 676727068, 676727100, 676727210, 676727322,
676727350, 676727530, 676727532, 676727644, 676727650, 676728308, 676728442, 676728488, 676728528, 676728540, 676728570, 676728738, 676729064, 676729176, 676729226, 676729300, 676729526, 676730250, 676730968, 676731156, 676731172, 676731174, 676731252, 676731384, 676731426,
676731468, 676732578, 676732614, 676733138, 676733244, 676733552, 676733606, 676734250, 676734946, 676735018, 676735046, 676735124, 676735526, 676735554, 676735600, 676735620, 676735710, 676735804, 676735920, 676735922, 676735924, 676735948, 676735950, 676737088, 676737208,
676737318, 676737690, 676737824, 676737854, 676738182, 676738284, 676738420, 676738908, 676739358, 676739396, 676739438, 676739540, 676740576, 676740586, 676741018, 676741296, 676741330, 676741378, 676741442, 676741770, 676742450, 676742896, 676743160, 676743296, 676743372,
676743552, 676743598, 676743600, 676743654, 676744246, 676744264, 676744286, 676744958, 676745178, 676745682, 676746060, 676746406, 676746640, 676746724, 676747000, 676747158, 676747286, 676747512, 676747694, 676747736, 676748138, 676748296, 676748318, 676748538, 676748890,
676749178, 676749298, 676749516, 676749548, 676750044, 676750108, 676750468, 676750658, 676750664, 676751052, 676751636, 676751708, 676751966, 676752558, 676752784, 676752798, 676752900, 676753290, 676753342, 676753374, 676753376, 676753464, 676753620, 676754274, 676754350,
676754378, 676754566, 676754732, 676755260, 676755662, 676755810, 676756004, 676756138, 676756684, 676756776, 676757432, 676758108, 676758166, 676758314, 676758478, 676758514, 676758638, 676759342, 676759654, 676759828, 676759854, 676760040, 676760068, 676760560, 676760680,
676760690, 676760692, 676760700, 676760898, 676761652, 676762706, 676762708, 676762908, 676764388, 676764948, 676765286, 676765376, 676765646, 676765786, 676765824, 676766064, 676766198, 676766546, 676766804, 676767820, 676768072, 676768076, 676768092, 676770180, 676771522,
676772298, 676772506, 676773960, 676774302, 676774320, 676775208, 676775988, 676776034, 676776096, 676776238, 676776548, 676776680, 676776682, 676777390, 676780180, 676780182, 676780590, 676780764, 676780810, 676781404, 676781422, 676781452, 676781522, 676781728, 676782548,
676783658, 676784154, 676784564, 676784664, 676785392, 676785632, 676785728, 676785814, 676786102, 676786192, 676786206, 676786624, 676786836, 676787268, 676788256, 676788948, 676788960, 676789318, 676789394, 676789628, 676789934, 676790590, 676791062, 676791614, 676791986,
676792618, 676793776, 676794072, 676794146, 676794454, 676794968
